Myo-inositol biosynthesis in Mus caroli

Class: Polyol metabolism. Proteins placed by automatic annotation (unreviewed entries).

Sub-pathway: myo-inositol from D-glucose 6-phosphate
Step 1 of 2: inositol-3-phosphate synthase (EC 5.5.1.4). Genes: Isyna1 (A0A6P5QDW2)
  D-glucose 6-phosphate = 1D-myo-inositol 3-phosphate [RHEA:10716]
Step 2 of 2: inositol-phosphate phosphatase (EC 3.1.3.25). Genes: Impa2 (A0A6P5NU20)
  a myo-inositol phosphate + H2O = myo-inositol + phosphate [RHEA:24056]
Step 2 of 2: inositol-phosphate phosphatase (EC 3.1.3.25); D-galactose 1-phosphate phosphatase (EC 3.1.3.94). Genes: Impa1 (A0A6P5PJC3)
  a myo-inositol phosphate + H2O = myo-inositol + phosphate [RHEA:24056]
  1D-myo-inositol 1-phosphate + H2O = myo-inositol + phosphate [RHEA:27670]
  1D-myo-inositol 4-phosphate + H2O = myo-inositol + phosphate [RHEA:30735]
  1D-myo-inositol 6-phosphate + H2O = myo-inositol + phosphate [RHEA:44160]
  1D-myo-inositol 3-phosphate + H2O = myo-inositol + phosphate [RHEA:30739]
  alpha-D-glucose 1-phosphate + H2O = D-glucose + phosphate [RHEA:19933]
  glycerol 2-phosphate + H2O = glycerol + phosphate [RHEA:13105]
  adenosine 2'-phosphate + H2O = adenosine + phosphate [RHEA:37343]
  alpha-D-galactose 1-phosphate + H2O = D-galactose + phosphate [RHEA:29315]
  1D-myo-inositol 2-phosphate + H2O = myo-inositol + phosphate [RHEA:44152]
  1D-myo-inositol 5-phosphate + H2O = myo-inositol + phosphate [RHEA:44156]
  scyllo-inositol 1-phosphate + H2O = scyllo-inositol + phosphate [RHEA:82131]
  D-glucose 6-phosphate + H2O = D-glucose + phosphate [RHEA:16689]
  beta-D-fructose 1-phosphate + H2O = D-fructose + phosphate [RHEA:35603]
Step 2 of 2: inositol-phosphate phosphatase (EC 3.1.3.25); D-galactose 1-phosphate phosphatase (EC 3.1.3.94). Genes: Impa1 (A0A6P5PDI1)
  a myo-inositol phosphate + H2O = myo-inositol + phosphate [RHEA:24056]
  1D-myo-inositol 5-phosphate + H2O = myo-inositol + phosphate [RHEA:44156]
  1D-myo-inositol 3-phosphate + H2O = myo-inositol + phosphate [RHEA:30739]
  alpha-D-glucose 1-phosphate + H2O = D-glucose + phosphate [RHEA:19933]
  1D-myo-inositol 4-phosphate + H2O = myo-inositol + phosphate [RHEA:30735]
  1D-myo-inositol 6-phosphate + H2O = myo-inositol + phosphate [RHEA:44160]
  adenosine 2'-phosphate + H2O = adenosine + phosphate [RHEA:37343]
  alpha-D-galactose 1-phosphate + H2O = D-galactose + phosphate [RHEA:29315]
  1D-myo-inositol 2-phosphate + H2O = myo-inositol + phosphate [RHEA:44152]
  1D-myo-inositol 1-phosphate + H2O = myo-inositol + phosphate [RHEA:27670]
  glycerol 2-phosphate + H2O = glycerol + phosphate [RHEA:13105]
  scyllo-inositol 1-phosphate + H2O = scyllo-inositol + phosphate [RHEA:82131]
  beta-D-fructose 1-phosphate + H2O = D-fructose + phosphate [RHEA:35603]
  D-glucose 6-phosphate + H2O = D-glucose + phosphate [RHEA:16689]
